Sulfur metabolism in Cesiribacter andamanensis AMV16
Subsystem of EMBL GEMs Cesiribacter andamanensis AMV16, a genome-scale metabolic model of Cesiribacter andamanensis AMV16. It holds 3 reactions and 4 genes.
The model file names no subsystems; reactions are grouped by the subsystem or pathway that their identifiers have in BiGG, VMH, KEGG or MetaCyc, so a group may be only a fragment of its pathway.

- Adenosine 5'-phosphosulfate + Reduced thioredoxin → AMP + 2 H+ + Sulfite + Oxidized thioredoxin in the cytosol. Adenosine 5'-phosphosulfate reductase; (EC 1.8.4.10), encoded by WP_009194691.1 or WP_009195317.1.
- 5 H+ + 3 NADPH + Sulfite → 3 H2O + Hydrogen sulfide + 3 NADP+ in the cytosol. Sulfite reductase (NADPH2) (EC 1.8.1.2), encoded by WP_009195314.1 and WP_009197259.1.
- 2 Reduced glutathione + Thiosulfate ⇌ Oxidized glutathione + Hydrogen sulfide + Sulfite in the cytosol. Thiosulfate Reductase (EC 2.8.1.3), no gene assigned.

Genes: WP_009194691.1, WP_009195317.1, WP_009195314.1, WP_009197259.1